One subsystem of EMBL GEMs Pararhodospirillum photometricum DSM 122, a genome-scale metabolic model of Pararhodospirillum photometricum DSM 122: 6 reactions and 4 genes.
The model file names no subsystems; reactions are grouped by the subsystem or pathway that their identifiers have in BiGG, VMH, KEGG or MetaCyc, so a group may be only a fragment of its pathway.

1. Acyl Carrier Protein Synthase, EC 3.6.1.-
   Coenzyme A + H2O => 2 H+ + Pantetheine 4'-phosphate + Adenosine 3',5'-bisphosphate  (cytosol)
   Genes: WP_014414426.1

2. Oxygen Independent coproporphyrinogen-III oxidase
   2 S-Adenosyl-L-methionine + Coproporphyrinogen III + 2 Nicotinamide adenine dinucleotide phosphate - reduced + 2 Ferredoxin (oxidized form 4:2) => 2 CO2 + 2 5'-Deoxyadenosine + 2 H+ + 2 L-Methionine + 2 Nicotinamide adenine dinucleotide phosphate + Protoporphyrinogen IX + 2 Ferredoxin (reduced form 4:2)  (cytosol)
   Genes: WP_014415514.1

3. Hydroxymethylpyrimidine kinase (CTP)
   4-Amino-5-hydroxymethyl-2-methylpyrimidine + CTP => 4-Amino-2-methyl-5-phosphomethylpyrimidine + CDP + H+  (cytosol)
   Genes: WP_014415942.1

4. Hydroxymethylpyrimidine kinase (UTP)
   4-Amino-5-hydroxymethyl-2-methylpyrimidine + UTP => 4-Amino-2-methyl-5-phosphomethylpyrimidine + H+ + UDP  (cytosol)
   Genes: WP_014415942.1

5. Hydroxymethylpyrimidine kinase (GTP)
   4-Amino-5-hydroxymethyl-2-methylpyrimidine + GTP => 4-Amino-2-methyl-5-phosphomethylpyrimidine + GDP + H+  (cytosol)
   Genes: WP_014415942.1

6. Phosphopantothenate-cysteine ligase, EC 6.3.2.5
   D-4'-Phosphopantothenate + CTP + L-Cysteine => N-((R)-4-Phosphopantothenoyl)-L-cysteine + CDP + H+ + Phosphate  (cytosol)
   Genes: WP_041794716.1

Subsystem: Vitamins and Cofactor Biosynthesis